biotin-carboxyl carrier protein assembly

Organism: Coccomyxa subellipsoidea C-169
Source: CsubellipsoideaCyc 1.0 (computationally predicted pathway/genome database)

Identifier: PWY0-1264
Synonyms: BCCP assembly
Pathway class: Fatty Acid and Lipid Biosynthesis
Evidence: computational

Summary:
Supporting evidence for this pathway in Coccomyxa subellipsoidea C-169: This pathway is on the list of Common Viridiplantae Pathways, which includes pathways that are thought to be present in all or most Viridiplantae species including algae. 

Summary from MetaCyc:

General Background

Biotin-dependent carboxylases constitute a group of enzymes with many common features in structure and mechanism. These enzymes have been identified in prokaryotic and eukaryotic organisms. Some members of this family include acetyl-CoA carboxylase complex, propionyl-CoA carboxylase, pyruvate decarboxylase and the Propionibacterium freudenreichii transcarboxylase [PMID 8366018]. These enzymes are involved in various metabolic reactions such as lipogenesis, gluconeogenesis, and amino acid metabolism. Another group of bioin-dependent enzymes are the decarboxylases mediating sodium transport [PMID 2896195] (for an example, see biotin-dependent malonate decarboxylase from Malonomonas rubra).

The different biotin-dependent enzymes have different architectures in different organisms. For example, eukaryotic acetyl-CoA carboxylases contain three functional modules in one large polypeptide (biotin carboxylase/biotin-carboxyl-carrier protein/carboxyltransferase), eukaryotic propionyl-CoA-carboxylases and bifunctional acetyl/propionyl-CoA carboxylases of Mycobacteria are composed of a coupled biotin carboxylase/biotin-carboxyl-carrier protein polypeptide and separate carboxyltransferase proteins, while all the subunits of Escherichia coli acetyl-CoA carboxylase exist as single proteins [PMID 8102604, 7909542, 8772169].

About This Pathway

The enzyme acetyl-CoA carboxylase complex is one of the key enzymes in the biosynthesis of fatty acids (see superpathway of fatty acid biosynthesis initiation). The Escherichia coli enzyme complex is composed of two catalytic units and one carrier protein, encoded by four different genes. The catalytic units are biotin carboxylase (BC), a homodimer encoded by the EG10276 gene, and acetyl-CoA carboxylase complex (ACCT), an α2β2 tetramer, encoded by the EG11647 and EG10217 genes. The carrier protein is the biotin carboxyl carrier protein (BCCP), a homodimer encoded by the EG10275 gene.

The BCCP monomer is biotinylated by the enzyme BIOTINLIG-ENZRXN. Following dimerization of the biotinylated monomers, biotin carboxylase (BC) catalyzes the addition of CO2 to the carrier protein dimer, forming a carboxylated-biotinylated [BCCP dimer] (carboxy-BCCP). a carboxylated-biotinylated [BCCP dimer] in turn is the substrate for ACCT, which transfers the carboxy group to acetyl-CoA, resulting in the formation of malonyl-CoA and the regeneration of AccB transcriptional repressor; biotin carboxyl carrier protein (dimer). Both biotinylation and carboxylation of the carrier protein require ATP, while the last step, transfer of the carboxy group to acetyl-CoA, does not [PMID 15749055].

The pathway has been summarized by the EC reaction 6.4.1.2, as follows:

ATP + acetyl-CoA + hydrogencarbonate => H+ + malonyl-CoA + phosphate + ADP

Reactions in order:
1. a [biotin carboxyl-carrier protein] monomer + biotin + ATP => diphosphate + AMP + a biotinylated [BCCP monomer] + H+ (EC 6.3.4.15; BIOTINLIG-RXN)
   enzyme: biotin-[acetyl-CoA-carboxylase] ligase, encoded by 55070, 55074, 18259; evidence: computational
2. 2 biotinylated [BCCP monomer] => a biotinylated [BCCP dimer] (RXN-7101; spontaneous)
3. a biotinylated [BCCP dimer] + hydrogencarbonate + ATP => phosphate + a carboxylated-biotinylated [BCCP dimer] + ADP + H+ (EC 6.3.4.14; BIOTIN-CARBOXYL-RXN)
   enzyme: biotin carboxylase, encoded by 26470, 64553; evidence: computational
   follows step 4
4. ATP + acetyl-CoA + a carboxylated-biotinylated [BCCP dimer] + H2O => malonyl-CoA + a biotinylated [BCCP dimer] + ADP + phosphate + H+ (EC 6.4.1.2; RXN0-5055)
   no enzyme is linked to this step in the database

Genes (5): 55070, 55074, 18259, 26470, 64553
